Membrane Lipid Metabolism in Sphingomonas melonis TY
Subsystem of EMBL GEMs Sphingomonas melonis TY, a genome-scale metabolic model of Sphingomonas melonis TY. It holds 54 reactions and 32 genes.
The model file names no subsystems; reactions are grouped by the subsystem or pathway that their identifiers have in BiGG, VMH, KEGG or MetaCyc, so a group may be only a fragment of its pathway.

reaction | equation | compartment | EC | gene rule | PMID
ACOAD1f: Acyl-CoA dehydrogenase (butanoyl-CoA) | Butanoyl-CoA + FAD <-> Crotonoyl-CoA + FADH2 | cytosol | 1.3.99.3 | WP_017977995.1 or WP_017978719.1 or WP_017979207.1 or WP_024310284.1 or WP_082824902.1 | -
ECOAH1: 3-hydroxyacyl-CoA dehydratase (3-hydroxybutanoyl-CoA) | (S)-3-Hydroxybutanoyl-CoA <-> Crotonoyl-CoA + H2O | cytosol | 4.2.1.55 | WP_017977717.1 or WP_017979204.1 or WP_017979719.1 | -
ACOAD2f: Acyl-CoA dehydrogenase (hexanoyl-CoA) | FAD + Hexanoyl-CoA (n-C6:0CoA) <-> FADH2 + Trans-Hex-2-enoyl-CoA | cytosol | 1.3.99.3 | WP_017977995.1 or WP_017978719.1 or WP_017979207.1 or WP_024310284.1 or WP_082824902.1 | -
ECOAH2: 3-hydroxyacyl-CoA dehydratase (3-hydroxyhexanoyl-CoA) | (S)-3-Hydroxyhexanoyl-CoA <-> H2O + Trans-Hex-2-enoyl-CoA | cytosol | 4.2.1.74 | WP_017977717.1 or WP_017979719.1 | -
ACOAD3f: Acyl-CoA dehydrogenase (octanoyl-CoA) | FAD + Octanoyl-CoA (n-C8:0CoA) <-> FADH2 + Trans-Oct-2-enoyl-CoA | cytosol | 1.3.99.3 | WP_017978719.1 or WP_017979207.1 or WP_024310284.1 or WP_082824902.1 | -
ECOAH3: 3-hydroxyacyl-CoA dehydratase (3-hydroxyoctanoyl-CoA) | (S)-3-Hydroxyoctanoyl-CoA <-> H2O + Trans-Oct-2-enoyl-CoA | cytosol | 4.2.1.74 | WP_017977717.1 or WP_017979719.1 | -
ACOAD5f: Acyl-CoA dehydrogenase (dodecanoyl-CoA) | Dodecanoyl-CoA (n-C12:0CoA) + FAD -> Trans-Dodec-2-enoyl-CoA + FADH2 | cytosol | 1.3.99.3 | WP_017978719.1 or WP_017979207.1 or WP_024310284.1 or WP_082824902.1 | -
ECOAH5: 3-hydroxyacyl-CoA dehydratase (3-hydroxydodecanoyl-CoA) | (S)-3-Hydroxydodecanoyl-CoA <-> Trans-Dodec-2-enoyl-CoA + H2O | cytosol | 4.2.1.74 | WP_017977717.1 or WP_017979719.1 | -
ACOAD6f: Acyl-CoA dehydrogenase (tetradecanoyl-CoA) | FAD + Tetradecanoyl-CoA (n-C14:0CoA) <-> FADH2 + Trans-Tetradec-2-enoyl-CoA | cytosol | 1.3.99.3 | WP_017978719.1 or WP_017979207.1 or WP_024310284.1 or WP_082824902.1 | -
CTECOAI6: 3-cis-2-trans-enoyl-CoA isomerase | Tetradecenoyl-CoA (n-C14:1CoA) <-> Trans-Tetradec-2-enoyl-CoA | cytosol | 5.3.3.8 | WP_017977717.1 or WP_017980235.1 | -
ECOAH6: 3-hydroxyacyl-CoA dehydratase (3-hydroxytetradecanoyl-CoA) | (S)-3-Hydroxytetradecanoyl-CoA <-> H2O + Trans-Tetradec-2-enoyl-CoA | cytosol | 4.2.1.74 | WP_017977717.1 or WP_017979719.1 | -
ACOAD8f: Acyl-CoA dehydrogenase (octadecanoyl-CoA) | FAD + Stearoyl-CoA (n-C18:0CoA) <-> FADH2 + Trans-Octadec-2-enoyl-CoA | cytosol | - | WP_017978719.1 or WP_017979207.1 or WP_024310284.1 or WP_082824902.1 | -
CTECOAI8: 3-cis-2-trans-enoyl-CoA isomerase | Octadecenoyl-CoA (n-C18:1CoA) <-> Trans-Octadec-2-enoyl-CoA | cytosol | 5.3.3.8 | WP_017977717.1 or WP_017980235.1 | -
ECOAH8: 3-hydroxyacyl-CoA dehydratase (3-hydroxyoctadecanoyl-CoA) | (S)-3-Hydroxyoctadecanoyl-CoA <-> H2O + Trans-Octadec-2-enoyl-CoA | cytosol | 4.2.1.134 | WP_017977717.1 or WP_018251026.1 | -
CTECOAI7: 3-cis-2-trans-enoyl-CoA isomerase | Hexadecenoyl-CoA (n-C16:1CoA) <-> Trans-Hexadec-2-enoyl-CoA | cytosol | 5.3.3.8 | WP_017977717.1 or WP_017980235.1 | -
ACOAD7f: Acyl-CoA dehydrogenase (hexadecanoyl-CoA) | FAD + Palmitoyl-CoA (n-C16:0CoA) <-> FADH2 + Trans-Hexadec-2-enoyl-CoA | cytosol | 1.3.99.3 | WP_017978719.1 or WP_017979207.1 or WP_024310284.1 or WP_082824902.1 | -
ECOAH7: 3-hydroxyacyl-CoA dehydratase (3-hydroxyhexadecanoyl-CoA) | (S)-3-Hydroxyhexadecanoyl-CoA <-> H2O + Trans-Hexadec-2-enoyl-CoA | cytosol | 4.2.1.74 | WP_017977717.1 or WP_017979719.1 | -
ACACT1r: Acetyl-CoA C-acetyltransferase | 2 Acetyl-CoA <-> Acetoacetyl-CoA + CoA | cytosol | 2.3.1.9 | WP_017977442.1 or WP_017977487.1 or WP_018250813.1 or WP_024310448.1 or WP_033374000.1 or WP_062126678.1 or WP_062126704.1 | -
HACD1: 3-hydroxyacyl-CoA dehydrogenase (acetoacetyl-CoA) | Acetoacetyl-CoA + H+ + NADH <-> (S)-3-Hydroxybutanoyl-CoA + NAD+ | cytosol | 1.1.1.35 | WP_024310323.1 or WP_062126657.1 | -
HACD1i: 3-hydroxyacyl-CoA dehydrogenase (acetoacetyl-CoA) | (S)-3-Hydroxybutanoyl-CoA + NAD+ -> Acetoacetyl-CoA + H+ + NADH | cytosol | 1.1.1.35 | WP_017977994.1 or WP_017979204.1 or WP_017980235.1 | -
KAT1: 3-ketoacyl-CoA thiolase | Acetoacetyl-CoA + CoA -> 2 Acetyl-CoA | cytosol | 2.3.1.9 | WP_017978159.1 or WP_033374000.1 | -
ACACT2r: Acetyl-CoA C-acyltransferase (butanoyl-CoA) (r) | Acetyl-CoA + Butanoyl-CoA <-> 3-Oxohexanoyl-CoA + CoA | cytosol | 2.3.1.9 | WP_017977442.1 or WP_018250813.1 or WP_024310448.1 or WP_033374000.1 or WP_062126678.1 | -
HACD2: 3-hydroxyacyl-CoA dehydrogenase (3-oxohexanoyl-CoA) | 3-Oxohexanoyl-CoA + H+ + NADH <-> (S)-3-Hydroxyhexanoyl-CoA + NAD+ | cytosol | 1.1.1.35 | WP_017978712.1 or WP_024310323.1 or WP_062126657.1 | -
HACD2i: 3-hydroxyacyl-CoA dehydrogenase (3-oxohexanoyl-CoA) | (S)-3-Hydroxyhexanoyl-CoA + NAD+ -> 3-Oxohexanoyl-CoA + H+ + NADH | cytosol | 1.1.1.35 | WP_017977994.1 or WP_017980235.1 | -
ACACT3r: Acetyl-CoA C-acyltransferase (hexanoyl-CoA) (r) | Acetyl-CoA + Hexanoyl-CoA (n-C6:0CoA) <-> 3-Oxooctanoyl-CoA + CoA | cytosol | 2.3.1.9 | WP_018250813.1 or WP_024310448.1 or WP_033374000.1 or WP_062126678.1 | -
HACD3: 3-hydroxyacyl-CoA dehydrogenase (3-oxooctanoyl-CoA) | 3-Oxooctanoyl-CoA + H+ + NADH <-> (S)-3-Hydroxyoctanoyl-CoA + NAD+ | cytosol | 1.1.1.35 | WP_017978712.1 or WP_024310323.1 or WP_062126657.1 | -
HACD3i: 3-hydroxyacyl-CoA dehydrogenase (3-oxooctanoyl-CoA) | (S)-3-Hydroxyoctanoyl-CoA + NAD+ -> 3-Oxooctanoyl-CoA + H+ + NADH | cytosol | 1.1.1.35 | WP_017977994.1 or WP_017980235.1 | -
ACACT4r: Acetyl-CoA C-acyltransferase (octanoyl-CoA) (r) | Acetyl-CoA + Octanoyl-CoA (n-C8:0CoA) <-> 3-Oxodecanoyl-CoA + CoA | cytosol | 2.3.1.9 | WP_018250813.1 or WP_024310448.1 or WP_033374000.1 or WP_062126678.1 | -
HACD4: 3-hydroxyacyl-CoA dehydrogenase (3-oxodecanoyl-CoA) | 3-Oxodecanoyl-CoA + H+ + NADH <-> (S)-3-Hydroxydecanoyl-CoA + NAD+ | cytosol | 1.1.1.35 | WP_017978712.1 or WP_024310323.1 or WP_062126657.1 | -
ECOAH4: 3-hydroxyacyl-CoA dehydratase (3-hydroxydecanoyl-CoA) | (S)-3-Hydroxydecanoyl-CoA <-> Trans-Dec-2-enoyl-CoA + H2O | cytosol | 4.2.1.74 | WP_017977717.1 or WP_017979719.1 | -
ACOAD4f: Acyl-CoA dehydrogenase (decanoyl-CoA) | Decanoyl-CoA (n-C10:0CoA) + FAD <-> Trans-Dec-2-enoyl-CoA + FADH2 | cytosol | 1.3.99.3 | WP_017978719.1 or WP_017979207.1 or WP_024310284.1 or WP_082824902.1 | -
HACD4i: 3-hydroxyacyl-CoA dehydrogenase (3-oxodecanoyl-CoA) | (S)-3-Hydroxydecanoyl-CoA + NAD+ -> 3-Oxodecanoyl-CoA + H+ + NADH | cytosol | 1.1.1.35 | WP_017977994.1 or WP_017980235.1 | -
ACACT6r: Acetyl-CoA C-acyltransferase (dodecanoyl-CoA) (r) | Acetyl-CoA + Dodecanoyl-CoA (n-C12:0CoA) <-> 3-Oxotetradecanoyl-CoA + CoA | cytosol | 2.3.1.9 | WP_018250813.1 or WP_024310448.1 or WP_033374000.1 or WP_062126678.1 | -
HACD6: 3-hydroxyacyl-CoA dehydrogenase (3-oxotetradecanoyl-CoA) | 3-Oxotetradecanoyl-CoA + H+ + NADH <-> (S)-3-Hydroxytetradecanoyl-CoA + NAD+ | cytosol | 1.1.1.35 | WP_017978712.1 or WP_024310323.1 or WP_062126657.1 | -
HACD6i: 3-hydroxyacyl-CoA dehydrogenase (3-oxotetradecanoyl-CoA) | (S)-3-Hydroxytetradecanoyl-CoA + NAD+ -> 3-Oxotetradecanoyl-CoA + H+ + NADH | cytosol | 1.1.1.35 | WP_017977994.1 or WP_017980235.1 | -
ACACT7r: Acetyl-CoA C-acyltransferase (tetradecanoyl-CoA) (r) | Acetyl-CoA + Tetradecanoyl-CoA (n-C14:0CoA) <-> 3-Oxohexadecanoyl-CoA + CoA | cytosol | 2.3.1.9 | WP_018250813.1 or WP_024310448.1 or WP_033374000.1 or WP_062126678.1 | -
HACD7: 3-hydroxyacyl-CoA dehydrogenase (3-oxohexadecanoyl-CoA) | 3-Oxohexadecanoyl-CoA + H+ + NADH <-> (S)-3-Hydroxyhexadecanoyl-CoA + NAD+ | cytosol | 1.1.1.35 | WP_017978712.1 or WP_024310323.1 or WP_062126657.1 | -
HACD7i: 3-hydroxyacyl-CoA dehydrogenase (3-oxohexadecanoyl-CoA) | (S)-3-Hydroxyhexadecanoyl-CoA + NAD+ -> 3-Oxohexadecanoyl-CoA + H+ + NADH | cytosol | 1.1.1.35 | WP_017977994.1 or WP_017980235.1 | -
ACACT8r: Acetyl-CoA acyltransferase (hexadecanoyl-CoA), (r) | 3-Oxooctadecanoyl-CoA + CoA <-> Acetyl-CoA + Palmitoyl-CoA (n-C16:0CoA) | cytosol | - | WP_024310448.1 or WP_033374000.1 or WP_062126678.1 | -
ACCOAC: Acetyl-CoA carboxylase | Acetyl-CoA + ATP + Bicarbonate -> ADP + H+ + Malonyl-CoA + Phosphate | cytosol | 6.4.1.2 | WP_017977643.1 and WP_017977644.1 and WP_017978637.1 and WP_017978663.1 | -
MCOATA: Malonyl-CoA-ACP transacylase | Acyl carrier protein + Malonyl-CoA <-> CoA + Malonyl-[acyl-carrier protein] | cytosol | 2.3.1.86 | WP_017979031.1 or (WP_017979028.1 and WP_017979031.1) | -
C120SN: Fatty acid biosynthesis (n-C12:0) | Acetoacetyl-ACP + 14 H+ + 4 Malonyl-[acyl-carrier protein] + 10 NADPH -> 4 Acyl carrier protein + 4 CO2 + Dodecanoyl-ACP (n-C12:0ACP) + 5 H2O + 10 NADP+ | cytosol | - | WP_018251026.1 and WP_020486511.1 and WP_024310367.1 and WP_024310553.1 | -
ACOATA: Acetyl-CoA ACP transacylase | Acyl carrier protein + Acetyl-CoA <-> Acetyl-ACP + CoA | cytosol | 2.3.1.86 | WP_017977283.1 or WP_020486511.1 or (WP_017977283.1 and WP_017979028.1) | -
KAS14: Beta-ketoacyl-ACP synthase | Acetyl-ACP + H+ + Malonyl-[acyl-carrier protein] -> Acyl carrier protein + Acetoacetyl-ACP + CO2 | cytosol | 2.3.1.86 | WP_017977283.1 or WP_020486511.1 | -
C140SN: Fatty acid biosynthesis (n-C14:0) | Acetoacetyl-ACP + 17 H+ + 5 Malonyl-[acyl-carrier protein] + 12 NADPH -> 5 Acyl carrier protein + 5 CO2 + 6 H2O + Myristoyl-ACP (n-C14:0ACP) + 12 NADP+ | cytosol | - | WP_018251026.1 and WP_020486511.1 and WP_024310367.1 and WP_024310553.1 | -
C160SN: Fatty acid biosynthesis (n-C16:0) | Acetoacetyl-ACP + 20 H+ + 6 Malonyl-[acyl-carrier protein] + 14 NADPH -> 6 Acyl carrier protein + 6 CO2 + 7 H2O + 14 NADP+ + Palmitoyl-ACP (n-C16:0ACP) | cytosol | - | WP_018251026.1 and WP_020486511.1 and WP_024310367.1 and WP_024310553.1 | -
KAS16: 3-hydroxy-myristoyl-ACP synthesis | Dodecanoyl-ACP (n-C12:0ACP) + 2 H+ + Malonyl-[acyl-carrier protein] + NADPH -> (R)-3-Hydroxytetradecanoyl-[acyl-carrier protein] + Acyl carrier protein + CO2 + NADP+ | cytosol | - | WP_020486511.1 and WP_024310553.1 | -
KAS15: Beta-ketoacyl-ACP synthase (2) | Acetyl-CoA + H+ + Malonyl-[acyl-carrier protein] -> Acetoacetyl-ACP + CO2 + CoA | cytosol | 2.3.1.180 | WP_017977283.1 or WP_020486511.1 | -
MACPD: Malonyl-ACP decarboxylase | H+ + Malonyl-[acyl-carrier protein] -> Acetyl-ACP + CO2 | cytosol | 4.1.1.87 | WP_017977283.1 or WP_020486511.1 | -
ACACT5r: Acetyl-CoA C-acyltransferase (decanoyl-CoA) (r) | 3-Oxododecanoyl-CoA + CoA -> Acetyl-CoA + Decanoyl-CoA (n-C10:0CoA) | cytosol | 2.3.1.9 | WP_018250813.1 or WP_024310448.1 or WP_033374000.1 or WP_062126678.1 | -
HACD5: 3-hydroxyacyl-CoA dehydrogenase (3-oxododecanoyl-CoA) | 3-Oxododecanoyl-CoA + H+ + NADH <-> (S)-3-Hydroxydodecanoyl-CoA + NAD+ | cytosol | 1.1.1.35 | WP_017978712.1 or WP_024310323.1 or WP_062126657.1 | -
HACD5i: 3-hydroxyacyl-CoA dehydrogenase (3-oxododecanoyl-CoA) | (S)-3-Hydroxydodecanoyl-CoA + NAD+ -> 3-Oxododecanoyl-CoA + H+ + NADH | cytosol | 1.1.1.35 | WP_017977994.1 or WP_017980235.1 | -
HACD8: 3-hydroxyacyl-CoA dehydrogenase (3-oxooctadecanoyl-CoA), peroxisomal | 3-Oxooctadecanoyl-CoA + H+ + NADH <-> (S)-3-Hydroxyoctadecanoyl-CoA + NAD+ | cytosol | 1.1.1.35 | WP_024310323.1 or WP_062126657.1 | -
HACD8i: 3-hydroxyacyl-CoA dehydrogenase (3-oxooctadecanoyl-CoA) | (S)-3-Hydroxyoctadecanoyl-CoA + NAD+ -> 3-Oxooctadecanoyl-CoA + H+ + NADH | cytosol | 1.1.1.35 | WP_017980235.1 | -